Lyases: carbon-nitrogen lyases (EC 4.3) in the metabolic network seed_Seed208964_1 of Pseudomonas aeruginosa (strain ATCC 15692 / DSM 22644 / CIP 104116 / JCM 14847 / LMG 12228 / 1C / PRS 101 / PAO1)

- L-ornithine ammonia-lyase (cyclizing; L-proline-forming) (rxn00471): L-ornithine => L-proline + NH4(+) [cytoplasm]. Genes: peg.3861 or peg.4905. EC 4.3.1.12
- D-serine ammonia-lyase (rxn00166): D-serine => pyruvate + NH4(+) [cytoplasm]. Genes: peg.3357. EC 4.3.1.18
- L-threonine ammonia-lyase (2-oxobutanoate-forming) (rxn00737): L-threonine => 2-oxobutanoate + NH4(+) [cytoplasm]. Genes: peg.1327 or peg.332. EC 4.3.1.19, 4.3.1.17
- L-Aspartate-4-semialdehyde hydro-lyase (adding pyruvate and cyclizing) (rxn01644): pyruvate + L-aspartate 4-semialdehyde => H(+) + (S)-2,3-dihydrodipicolinate + 2 H2O [cytoplasm]. Genes: peg.1011 or peg.224 or peg.4187. EC 4.3.3.7
- 2-(Nomega-L-arginino)succinate arginine-lyase (fumarate-forming) (rxn00802): H(+) + fumarate + L-arginine <=> Argininosuccinic acid [cytoplasm]. Genes: peg.5260. EC 4.3.2.1
- L-serine ammonia-lyase (rxn00165): L-serine => pyruvate + NH4(+) [cytoplasm]. Genes: peg.2443 or peg.5376. EC 4.3.1.17, 4.3.1.19
- R04558 (rxn03135): 5-[(5-phospho-1-deoxy-D-ribulos-1-ylimino)methylamino]-1-(5-phospho-beta-D-ribosyl)imidazole-4-carboxamide + L-glutamine => 5-amino-1-(5-phospho-beta-D-ribosyl)imidazole-4-carboxamide + D-erythro-1-(imidazol-4-yl)glycerol 3-phosphate + H(+) + L-glutamate [cytoplasm]. Genes: peg.5139. EC 4.3.2.10
- 1-(5'-Phosphoribosyl)-5-amino-4-(N-succinocarboxamide)-imidazole AMP-lyase (rxn03136): 5-amino-1-(5-phospho-beta-D-ribosyl)imidazole-4-carboxamide + fumarate <=> (2S)-2-[5-amino-1-(5-phospho-beta-D-ribosyl)imidazole-4-carboxamido]succinate [cytoplasm]. Genes: peg.2629 or peg.3517. EC 4.3.2.2
- N6-(1,2-dicarboxyethyl)AMP AMP-lyase (fumarate-forming) (rxn00800): N6-(1,2-Dicarboxyethyl)-AMP <=> AMP + 4 H(+) + fumarate [cytoplasm]. Genes: peg.2629 or peg.3517. EC 4.3.2.2
- L-histidine ammonia-lyase (urocanate-forming) (rxn00867): L-histidine => trans-urocanate + NH4(+) [cytoplasm]. Genes: peg.5090 or peg.5095. EC 4.3.1.3
- L-Aspartate ammonia-lyase (rxn00347): L-aspartate <=> NH4(+) + fumarate [cytoplasm]. Genes: peg.5426. EC 4.3.1.1
- ethanolamine ammonia-lyase (acetaldehyde-forming) (rxn00539): ethanolamine => NH4(+) + acetaldehyde [cytoplasm]. Genes: peg.4023 and peg.4024. EC 4.3.1.7
